MapMan bin: DNA damage response > nonhomologous end-joining (NHEJ) repair
Species: Petunia axillaris
Database: MapMan bin assignment (PLAZA 5.0)
Identifier: 14.4
Parent bin: DNA damage response
Child terms with annotated genes: DNA damage response > nonhomologous end-joining (NHEJ) repair > Ku70-Ku80 helicase complex (2); DNA damage response > nonhomologous end-joining (NHEJ) repair > KU-helicase-associated DNA exonuclease (WEX) (1); DNA damage response > nonhomologous end-joining (NHEJ) repair > LIG4-XRCC4 ligase complex (1); DNA damage response > nonhomologous end-joining (NHEJ) repair > protein ADP-ribosyltransferase (PARP3) (2); DNA damage response > nonhomologous end-joining (NHEJ) repair > DNA ligase (LIG6) (1)

DNA damage response > nonhomologous end-joining (NHEJ) repair > Ku70-Ku80 helicase complex (2):
Peaxi162Scf00021g01723, Peaxi162Scf00286g00443

DNA damage response > nonhomologous end-joining (NHEJ) repair > KU-helicase-associated DNA exonuclease (WEX) (1):
Peaxi162Scf00047g00013

DNA damage response > nonhomologous end-joining (NHEJ) repair > LIG4-XRCC4 ligase complex (1):
Peaxi162Scf00325g00713

DNA damage response > nonhomologous end-joining (NHEJ) repair > protein ADP-ribosyltransferase (PARP3) (2):
Peaxi162Scf01281g00019, Peaxi162Scf00757g00223

DNA damage response > nonhomologous end-joining (NHEJ) repair > DNA ligase (LIG6) (1):
Peaxi162Scf00458g00116
